4-hydroxyphenylacetate degradation in Trabulsiella guamensis ATCC 49490

Class: Aromatic compound metabolism. Proteins placed by automatic annotation (unreviewed entries).

Sub-pathway: pyruvate and succinate semialdehyde from 4-hydroxyphenylacetate
Step 1 of 7: flavin reductase (NADH) (EC 1.5.1.36). Genes: hpaC (GTGU_04464, A0A084ZMU9)
  a reduced flavin + NAD(+) = an oxidized flavin + NADH + 2 H(+) [RHEA:31303]
